Organism: Mus musculus (translated from human by orthology)

Regulation collected from pathway and interaction resources:
1. Binding partners, no direction known: Smad2 [HPRD, SPIKE; PMID 15231748]; Smad9 [HPRD, SPIKE; PMID 15231748]; Ubac1 [HINT, HPRD, IntAct, SPIKE; PMID 15531880, 17353931, 33961781]

Target: Rnf123
Identifier: Q5XPI3
Protein name: E3 ubiquitin-protein ligase RNF123